Acetyl-CoA biosynthesis in Aporhodopirellula rubra

Class: Metabolic intermediate biosynthesis. Proteins placed by automatic annotation (unreviewed entries).

Sub-pathway: acetyl-CoA from acetate
Step 1 of 2: acetate kinase (EC 2.7.2.1). Genes: ackA (FHS27_001708, A0A7W5DWM2), ackA (FHS27_003550, A0A7W5E040)
  acetate + ATP = acetyl phosphate + ADP [RHEA:11352]

Not placed at a step:
Other members. Genes: FHS27_001709 (A0A7W5DWM3)
